# RNA biosynthesis > RNA polymerase II-dependent transcription > transcription elongation > regulatory protein (MINIYO)

Organism: Arabidopsis thaliana
Source: MapMan bin assignment (MapMan store resource 532)

Genes assigned to this bin (1):
- IYO (RPAP1-like, carboxy-terminal protein)

Identifier: 15.3.5.5
Parent bin: RNA biosynthesis > RNA polymerase II-dependent transcription > transcription elongation
